Ubiquinone biosynthesis in Lonsdalea quercina

Class: Cofactor biosynthesis. Proteins placed by automatic annotation (unreviewed entries).

Member: chorismate lyase (EC 4.1.3.40). Genes: ubiC (SAMN02982996_02830, A0A1H4EZI1)
  chorismate = 4-hydroxybenzoate + pyruvate [RHEA:16505]
Member: 4-hydroxybenzoate polyprenyltransferase (EC 2.5.1.39). Genes: ubiA (SAMN02982996_02829, A0A1H4EYL6)
  all-trans-octaprenyl diphosphate + 4-hydroxybenzoate = 4-hydroxy-3-(all-trans-octaprenyl)benzoate + diphosphate [RHEA:27782]
Member: 2-methoxy-6-polyprenyl-1,4-benzoquinol methylase (EC 2.1.1.201); demethylmenaquinone methyltransferase (EC 2.1.1.163). Genes: ubiE (SAMN02982996_02136, A0A1H4CVU5)
  a 2-methoxy-6-(all-trans-polyprenyl)benzene-1,4-diol + S-adenosyl-L-methionine = a 5-methoxy-2-methyl-3-(all-trans-polyprenyl)benzene-1,4-diol + S-adenosyl-L-homocysteine + H(+) [RHEA:28286]
  a 2-demethylmenaquinol + S-adenosyl-L-methionine = a menaquinol + S-adenosyl-L-homocysteine + H(+) [RHEA:42640]
Member: 4-hydroxy-3-polyprenylbenzoate decarboxylase (EC 4.1.1.98). Genes: ubiD (SAMN02982996_02145, A0A1H4CW88)
  a 4-hydroxy-3-(all-trans-polyprenyl)benzoate + H(+) = a 2-(all-trans-polyprenyl)phenol + CO2 [RHEA:41680]
Member: 3-demethylubiquinol 3-O-methyltransferase (EC 2.1.1.64); 2-polyprenyl-6-hydroxyphenol methylase (EC 2.1.1.222). Genes: ubiG (SAMN02982996_00340, A0A1H3W522)
  a 3-demethylubiquinol + S-adenosyl-L-methionine = a ubiquinol + S-adenosyl-L-homocysteine + H(+) [RHEA:44380]
  a 3-(all-trans-polyprenyl)benzene-1,2-diol + S-adenosyl-L-methionine = a 2-methoxy-6-(all-trans-polyprenyl)phenol + S-adenosyl-L-homocysteine + H(+) [RHEA:31411]
Other members. Genes: SAMN02982996_00267 (A0A1H3VZD1), ubiJ (SAMN02982996_02137, A0A1H4CV26), ubiB (SAMN02982996_02138, A0A1H4CVF0), ubiK (SAMN02982996_02193, A0A1H4D6J8), ubiT (SAMN02982996_02313, A0A1H4DHL6), ubiU (SAMN02982996_02314, A0A1H4DHZ4), ubiV (SAMN02982996_02315, A0A1H4DI50), SAMN02982996_02898 (A0A1H4F2G4), SAMN02982996_02897 (A0A1H4F2K9)
